L-valine biosynthesis in Vasconcelosia minhoensis LEGE 07310

Class: Amino-acid biosynthesis. Proteins placed by automatic annotation (unreviewed entries).

Sub-pathway: L-valine from pyruvate
Step 1 of 4: acetolactate synthase (EC 2.2.1.6). Genes: ilvB (IQ241_03925, A0A8J7A5U6), ilvN (IQ241_03680, A0A8J7DAF7)
  2 pyruvate + H(+) = (2S)-2-acetolactate + CO2 [RHEA:25249]
Step 2 of 4: ketol-acid reductoisomerase (NADP(+)) (EC 1.1.1.86); ketol-acid reductoisomerase [NAD(P)(+)] (EC 1.1.1.383). Genes: ilvC (IQ241_00515, A0A8J7AI06)
  (2R)-2,3-dihydroxy-3-methylbutanoate + NADP(+) = (2S)-2-acetolactate + NADPH + H(+) [RHEA:22068]
  (2R,3R)-2,3-dihydroxy-3-methylpentanoate + NADP(+) = (S)-2-ethyl-2-hydroxy-3-oxobutanoate + NADPH + H(+) [RHEA:13493]
Step 3 of 4: dihydroxy-acid dehydratase (EC 4.2.1.9). Genes: ilvD (IQ241_07410, A0A8J7AAF2)
  (2R,3R)-2,3-dihydroxy-3-methylpentanoate = (S)-3-methyl-2-oxopentanoate + H2O [RHEA:27694]
  (2R)-2,3-dihydroxy-3-methylbutanoate = 3-methyl-2-oxobutanoate + H2O [RHEA:24809]
Step 4 of 4: branched-chain-amino-acid transaminase (EC 2.6.1.42). Genes: ilvE (IQ241_22305, A0A8J7DER2)
  L-isoleucine + 2-oxoglutarate = (S)-3-methyl-2-oxopentanoate + L-glutamate [RHEA:24801]
  L-valine + 2-oxoglutarate = 3-methyl-2-oxobutanoate + L-glutamate [RHEA:24813]
  L-leucine + 2-oxoglutarate = 4-methyl-2-oxopentanoate + L-glutamate [RHEA:18321]
